Complex: Predicted complex EFCAB7-TTC23-TTC23L
Organism: Homo sapiens
Complex Portal accession: CPX-19335

Components:
EFCAB7 (EF-hand calcium-binding domain-containing protein 7, UniProt A8K855)
TTC23 (Tetratricopeptide repeat protein 23, UniProt Q5W5X9)
TTC23L (Tetratricopeptide repeat protein 23-like, UniProt Q6PF05)

hu.MAP: huMAP3_07105.1
Evidence: machine learning method evidence used in automatic assertion (ECO:0008004)